One subsystem of EMBL GEMs Thermosulfidibacter takaii ABI70S6, a genome-scale metabolic model of Thermosulfidibacter takaii ABI70S6: 20 reactions and 18 genes.
The model file names no subsystems; reactions are grouped by the subsystem or pathway that their identifiers have in BiGG, VMH, KEGG or MetaCyc, so a group may be only a fragment of its pathway.

reaction | equation | compartment | EC | gene rule | PMID
Adenylosuccinate synthase | L-Aspartate + GTP + IMP => N6-(1,2-Dicarboxyethyl)-AMP + GDP + 2 H+ + Phosphate | cytosol | 6.3.4.4 | WP_068549638.1 | -
Adenylsuccinate lyase | N6-(1,2-Dicarboxyethyl)-AMP <=> AMP + Fumarate | cytosol | 4.3.2.2 | WP_068550122.1 | -
Adenylosuccinate lyase | (S)-2-[5-Amino-1-(5-phospho-D-ribosyl)imidazole-4-carboxamido]succinate <=> 5-Amino-1-(5-Phospho-D-ribosyl)imidazole-4-carboxamide + Fumarate | cytosol | 4.3.2.2 | WP_068550122.1 | -
Phosphoribosylaminoimidazolecarboxamide formyltransferase | 10-Formyltetrahydrofolate + 5-Amino-1-(5-Phospho-D-ribosyl)imidazole-4-carboxamide <=> 5-Formamido-1-(5-phospho-D-ribosyl)imidazole-4-carboxamide + 5,6,7,8-Tetrahydrofolate | cytosol | 2.1.2.3 | WP_068549706.1 | -
IMP cyclohydrolase | H2O + IMP <=> 5-Formamido-1-(5-phospho-D-ribosyl)imidazole-4-carboxamide | cytosol | 3.5.4.10 | WP_068549706.1 | -
Phosphoribosylglycinamide formyltransferase | 10-Formyltetrahydrofolate + N1-(5-Phospho-D-ribosyl)glycinamide <=> N2-Formyl-N1-(5-phospho-D-ribosyl)glycinamide + H+ + 5,6,7,8-Tetrahydrofolate | cytosol | 2.1.2.2 | WP_068548534.1 | -
Phosphoribosylformylglycinamidine synthase | ATP + N2-Formyl-N1-(5-phospho-D-ribosyl)glycinamide + L-Glutamine + H2O => ADP + 2-(Formamido)-N1-(5-phospho-D-ribosyl)acetamidine + L-Glutamate + H+ + Phosphate | cytosol | 6.3.5.3 | WP_083498561.1 | -
Phosphoribosylaminoimidazole synthase | ATP + 2-(Formamido)-N1-(5-phospho-D-ribosyl)acetamidine => ADP + 5-amino-1-(5-phospho-D-ribosyl)imidazole + 2 H+ + Phosphate | cytosol | 6.3.3.1 | WP_068548537.1 | -
Aspartate carbamoyltransferase | L-Aspartate + Carbamoyl phosphate => N-Carbamoyl-L-aspartate + H+ + Phosphate | cytosol | 2.1.3.2 | WP_083498595.1 | -
Dihydroorotase | (S)-Dihydroorotate + H2O <=> N-Carbamoyl-L-aspartate + H+ | cytosol | 3.5.2.3 | WP_068548968.1 | -
CTP synthase (glutamine) | ATP + L-Glutamine + H2O + UTP => ADP + CTP + L-Glutamate + 2 H+ + Phosphate | cytosol | 6.3.4.2 | WP_068550004.1 | -
Dihydoorotic acid dehydrogenase  irreversible | (S)-Dihydroorotate + O2 => Hydrogen peroxide + Orotate | cytosol | 1.3.99.11 | WP_068549890.1 | -
Orotate phosphoribosyltransferase | Orotidine 5'-phosphate + Diphosphate <=> Orotate + 5-Phospho-alpha-D-ribose 1-diphosphate | cytosol | 2.4.2.10 | WP_068549063.1 | -
Glutamine phosphoribosyldiphosphate amidotransferase | L-Glutamine + H2O + 5-Phospho-alpha-D-ribose 1-diphosphate => L-Glutamate + Diphosphate + 5-Phospho-beta-D-ribosylamine | cytosol | 2.4.2.14 | WP_068549721.1 | -
Phosphoribosylglycinamide synthase | ATP + Glycine + 5-Phospho-beta-D-ribosylamine <=> ADP + N1-(5-Phospho-D-ribosyl)glycinamide + H+ + Phosphate | cytosol | 6.3.4.13 | WP_068550393.1 | -
IMP dehydrogenase | H2O + IMP + NAD+ => H+ + NADH + Xanthosine 5'-phosphate | cytosol | 1.1.1.205 | WP_068549709.1 | -
GMP synthase | ATP + Ammonium + Xanthosine 5'-phosphate => AMP + GMP + 2 H+ + Diphosphate | cytosol | 6.3.5.2 | WP_068549116.1 or WP_068550570.1 | -
GMP synthase | ATP + L-Glutamine + H2O + Xanthosine 5'-phosphate => AMP + L-Glutamate + GMP + 2 H+ + Diphosphate | cytosol | 6.3.5.2 | WP_068549116.1 or WP_068550570.1 | -
Orotidine-5'-phosphate decarboxylase | H+ + Orotidine 5'-phosphate => CO2 + UMP | cytosol | 4.1.1.23 | WP_068550814.1 | -
Phosphoribosylaminoimidazolesuccinocarboxamide synthase | 5-amino-1-(5-phospho-D-ribosyl)imidazole-4-carboxylate + L-Aspartate + ATP => (S)-2-[5-Amino-1-(5-phospho-D-ribosyl)imidazole-4-carboxamido]succinate + ADP + H+ + Phosphate | cytosol | 6.3.2.6 | WP_068549619.1 | -

Genes: WP_068550122.1, WP_068549638.1, WP_068549706.1, WP_083498595.1, WP_068550004.1, WP_068549890.1, WP_068548968.1, WP_068548534.1, WP_068549721.1, WP_068549116.1, WP_068550570.1, WP_068549709.1, WP_068550814.1, WP_068549063.1, WP_068550393.1, WP_068548537.1, WP_068549619.1, WP_083498561.1

Subsystem: Purine and Pyrimidine Biosynthesis